1-deoxy-D-xylulose 5-phosphate biosynthesis in Micromonospora chokoriensis

Class: Metabolic intermediate biosynthesis. Proteins placed by automatic annotation (unreviewed entries).

Sub-pathway: 1-deoxy-D-xylulose 5-phosphate from D-glyceraldehyde 3-phosphate and pyruvate
Step 1 of 1: 1-deoxy-D-xylulose-5-phosphate synthase (EC 2.2.1.7). Genes: dxs (GA0070612_5916, A0A1C4Z7A1)
  D-glyceraldehyde 3-phosphate + pyruvate + H(+) = 1-deoxy-D-xylulose 5-phosphate + CO2 [RHEA:12605]
